Fatty acid biosynthesis - Tauraco erythrolophus (red-crested turaco)
KEGG pathway teo00061
Organism: Tauraco erythrolophus (red-crested turaco) (Eukaryotes > Animals > Birds > other Neoaves)
Genes are placed on KEGG's reference pathway by orthology. The organism may not use every step.
Only part of this genome's gene assignments is listed here.
Class: Metabolism > Lipid metabolism

## Fatty acid biosynthesis, elongation (module M00083, complete in this genome)
1. Acetyl-[acyl-carrier protein] + Malonyl-[acyl-carrier protein] => Acetoacetyl-[acp]. Acetyl-[acyl-carrier protein] + Malonyl-[acyl-carrier protein] <=> Acetoacetyl-[acp] + CO2 + Acyl-carrier protein (R04355, EC 2.3.1.179, 2.3.1.85). Catalysed by fatty acid synthase, animal type: FASN (104383625); 3-oxoacyl-[acyl-carrier-protein] synthase II: OXSM (104370870).
2. Acetoacetyl-[acp] <=> (3R)-3-Hydroxybutanoyl-[acyl-carrier protein]. (3R)-3-Hydroxybutanoyl-[acyl-carrier protein] + NADP+ <=> Acetoacetyl-[acp] + NADPH + H+ (R04533, EC 2.3.1.85, 1.1.1.-). Catalysed by fatty acid synthase, animal type: FASN; carbonyl reductase 4 / 3-oxoacyl-[acyl-carrier protein] reductase beta subunit: CBR4 (104380327).
3. (3R)-3-Hydroxybutanoyl-[acyl-carrier protein] <=> But-2-enoyl-[acyl-carrier protein]. (3R)-3-Hydroxybutanoyl-[acyl-carrier protein] <=> But-2-enoyl-[acyl-carrier protein] + H2O (R04428, EC 2.3.1.85). Catalysed by fatty acid synthase, animal type: FASN.
4. But-2-enoyl-[acyl-carrier protein] <=> Butyryl-[acp]. Butyryl-[acp] + NADP+ <=> But-2-enoyl-[acyl-carrier protein] + NADPH + H+ (R04430, EC 2.3.1.85, 1.3.1.-). Catalysed by fatty acid synthase, animal type: FASN; mitochondrial enoyl-[acyl-carrier protein] reductase / trans-2-enoyl-CoA reductase: MECR (104374308).
5. Butyryl-[acp] + Malonyl-[acyl-carrier protein] => 3-Oxohexanoyl-[acp]. Butyryl-[acp] + Malonyl-[acyl-carrier protein] <=> 3-Oxohexanoyl-[acp] + CO2 + Acyl-carrier protein (R04952, EC 2.3.1.179, 2.3.1.85). Catalysed by fatty acid synthase, animal type: FASN; 3-oxoacyl-[acyl-carrier-protein] synthase II: OXSM.
6. 3-Oxohexanoyl-[acp] <=> (3R)-3-Hydroxyhexanoyl-[acyl-carrier protein]. (3R)-3-Hydroxyhexanoyl-[acyl-carrier protein] + NADP+ <=> 3-Oxohexanoyl-[acp] + NADPH + H+ (R04953, EC 2.3.1.85, 1.1.1.-). Catalysed by fatty acid synthase, animal type: FASN; carbonyl reductase 4 / 3-oxoacyl-[acyl-carrier protein] reductase beta subunit: CBR4.
7. (3R)-3-Hydroxyhexanoyl-[acyl-carrier protein] <=> trans-Hex-2-enoyl-[acp]. (3R)-3-Hydroxyhexanoyl-[acyl-carrier protein] <=> trans-Hex-2-enoyl-[acp] + H2O (R04954, EC 2.3.1.85). Catalysed by fatty acid synthase, animal type: FASN.
8. trans-Hex-2-enoyl-[acp] <=> Hexanoyl-[acp]. Hexanoyl-[acp] + NADP+ <=> trans-Hex-2-enoyl-[acp] + NADPH + H+ (R04956, EC 2.3.1.85, 1.3.1.-). Catalysed by fatty acid synthase, animal type: FASN; mitochondrial enoyl-[acyl-carrier protein] reductase / trans-2-enoyl-CoA reductase: MECR.
9. Hexanoyl-[acp] + Malonyl-[acyl-carrier protein] => 3-Oxooctanoyl-[acp]. Hexanoyl-[acp] + Malonyl-[acyl-carrier protein] <=> 3-Oxooctanoyl-[acp] + CO2 + Acyl-carrier protein (R04957, EC 2.3.1.179, 2.3.1.85). Catalysed by fatty acid synthase, animal type: FASN; 3-oxoacyl-[acyl-carrier-protein] synthase II: OXSM.
10. 3-Oxooctanoyl-[acp] <=> (3R)-3-Hydroxyoctanoyl-[acyl-carrier protein]. (3R)-3-Hydroxyoctanoyl-[acyl-carrier protein] + NADP+ <=> 3-Oxooctanoyl-[acp] + NADPH + H+ (R04536, EC 2.3.1.85, 1.1.1.-). Catalysed by fatty acid synthase, animal type: FASN; carbonyl reductase 4 / 3-oxoacyl-[acyl-carrier protein] reductase beta subunit: CBR4.
11. (3R)-3-Hydroxyoctanoyl-[acyl-carrier protein] <=> trans-Oct-2-enoyl-[acp]. (3R)-3-Hydroxyoctanoyl-[acyl-carrier protein] <=> trans-Oct-2-enoyl-[acp] + H2O (R04537, EC 2.3.1.85). Catalysed by fatty acid synthase, animal type: FASN.
12. trans-Oct-2-enoyl-[acp] <=> Octanoyl-[acp]. Octanoyl-[acp] + NADP+ <=> trans-Oct-2-enoyl-[acp] + NADPH + H+ (R04959, EC 2.3.1.85, 1.3.1.-). Catalysed by fatty acid synthase, animal type: FASN; mitochondrial enoyl-[acyl-carrier protein] reductase / trans-2-enoyl-CoA reductase: MECR.
13. Octanoyl-[acp] + Malonyl-[acyl-carrier protein] => 3-Oxodecanoyl-[acp]. Octanoyl-[acp] + Malonyl-[acyl-carrier protein] <=> 3-Oxodecanoyl-[acp] + CO2 + Acyl-carrier protein (R04960, EC 2.3.1.179, 2.3.1.85). Catalysed by fatty acid synthase, animal type: FASN; 3-oxoacyl-[acyl-carrier-protein] synthase II: OXSM.
14. 3-Oxodecanoyl-[acp] <=> (3R)-3-Hydroxydecanoyl-[acyl-carrier protein]. (3R)-3-Hydroxydecanoyl-[acyl-carrier protein] + NADP+ <=> 3-Oxodecanoyl-[acp] + NADPH (R04534, EC 2.3.1.85, 1.1.1.-). Catalysed by fatty acid synthase, animal type: FASN; carbonyl reductase 4 / 3-oxoacyl-[acyl-carrier protein] reductase beta subunit: CBR4.
15. (3R)-3-Hydroxydecanoyl-[acyl-carrier protein] <=> trans-Dec-2-enoyl-[acp]. (3R)-3-Hydroxydecanoyl-[acyl-carrier protein] <=> trans-Dec-2-enoyl-[acp] + H2O (R04535, EC 2.3.1.85). Catalysed by fatty acid synthase, animal type: FASN.
16. trans-Dec-2-enoyl-[acp] <=> Decanoyl-[acp]. Decanoyl-[acp] + NADP+ <=> trans-Dec-2-enoyl-[acp] + NADPH + H+ (R04962, EC 2.3.1.85, 1.3.1.-). Catalysed by fatty acid synthase, animal type: FASN; mitochondrial enoyl-[acyl-carrier protein] reductase / trans-2-enoyl-CoA reductase: MECR.
17. Decanoyl-[acp] + Malonyl-[acyl-carrier protein] => 3-Oxododecanoyl-[acp]. Decanoyl-[acp] + Malonyl-[acyl-carrier protein] <=> 3-Oxododecanoyl-[acp] + CO2 + Acyl-carrier protein (R04963, EC 2.3.1.179, 2.3.1.85). Catalysed by fatty acid synthase, animal type: FASN; 3-oxoacyl-[acyl-carrier-protein] synthase II: OXSM.
18. 3-Oxododecanoyl-[acp] <=> (3R)-3-Hydroxydodecanoyl-[acyl-carrier protein]. (3R)-3-Hydroxydodecanoyl-[acyl-carrier protein] + NADP+ <=> 3-Oxododecanoyl-[acp] + NADPH + H+ (R04964, EC 2.3.1.85, 1.1.1.-). Catalysed by fatty acid synthase, animal type: FASN; carbonyl reductase 4 / 3-oxoacyl-[acyl-carrier protein] reductase beta subunit: CBR4.
19. (3R)-3-Hydroxydodecanoyl-[acyl-carrier protein] <=> trans-Dodec-2-enoyl-[acp]. (3R)-3-Hydroxydodecanoyl-[acyl-carrier protein] <=> trans-Dodec-2-enoyl-[acp] + H2O (R04965, EC 2.3.1.85). Catalysed by fatty acid synthase, animal type: FASN.
20. trans-Dodec-2-enoyl-[acp] <=> Dodecanoyl-[acyl-carrier protein]. Dodecanoyl-[acyl-carrier protein] + NADP+ <=> trans-Dodec-2-enoyl-[acp] + NADPH + H+ (R04725, EC 2.3.1.85, 1.3.1.-). Catalysed by fatty acid synthase, animal type: FASN; mitochondrial enoyl-[acyl-carrier protein] reductase / trans-2-enoyl-CoA reductase: MECR.
21. Dodecanoyl-[acyl-carrier protein] + Malonyl-[acyl-carrier protein] => 3-Oxotetradecanoyl-[acp]. Dodecanoyl-[acyl-carrier protein] + Malonyl-[acyl-carrier protein] <=> 3-Oxotetradecanoyl-[acp] + CO2 + Acyl-carrier protein (R04726, EC 2.3.1.179, 2.3.1.85). Catalysed by fatty acid synthase, animal type: FASN; 3-oxoacyl-[acyl-carrier-protein] synthase II: OXSM.
22. 3-Oxotetradecanoyl-[acp] <=> (3R)-3-Hydroxytetradecanoyl-[acyl-carrier protein]. (3R)-3-Hydroxytetradecanoyl-[acyl-carrier protein] + NADP+ <=> 3-Oxotetradecanoyl-[acp] + NADPH + H+ (R04566, EC 2.3.1.85, 1.1.1.-). Catalysed by fatty acid synthase, animal type: FASN; carbonyl reductase 4 / 3-oxoacyl-[acyl-carrier protein] reductase beta subunit: CBR4.
23. (3R)-3-Hydroxytetradecanoyl-[acyl-carrier protein] <=> trans-Tetradec-2-enoyl-[acp]. (3R)-3-Hydroxytetradecanoyl-[acyl-carrier protein] <=> trans-Tetradec-2-enoyl-[acp] + H2O (R04568, EC 2.3.1.85). Catalysed by fatty acid synthase, animal type: FASN.
24. trans-Tetradec-2-enoyl-[acp] <=> Tetradecanoyl-[acp]. Tetradecanoyl-[acp] + NADP+ <=> trans-Tetradec-2-enoyl-[acp] + NADPH + H+ (R04967, EC 2.3.1.85, 1.3.1.-). Catalysed by fatty acid synthase, animal type: FASN; mitochondrial enoyl-[acyl-carrier protein] reductase / trans-2-enoyl-CoA reductase: MECR.
25. Tetradecanoyl-[acp] + Malonyl-[acyl-carrier protein] => 3-Oxohexadecanoyl-[acp]. Tetradecanoyl-[acp] + Malonyl-[acyl-carrier protein] <=> 3-Oxohexadecanoyl-[acp] + CO2 + Acyl-carrier protein (R04968, EC 2.3.1.179, 2.3.1.85). Catalysed by fatty acid synthase, animal type: FASN; 3-oxoacyl-[acyl-carrier-protein] synthase II: OXSM.
26. 3-Oxohexadecanoyl-[acp] <=> (3R)-3-Hydroxypalmitoyl-[acyl-carrier protein]. (3R)-3-Hydroxypalmitoyl-[acyl-carrier protein] + NADP+ <=> 3-Oxohexadecanoyl-[acp] + NADPH + H+ (R04543, EC 2.3.1.85, 1.1.1.-). Catalysed by fatty acid synthase, animal type: FASN; carbonyl reductase 4 / 3-oxoacyl-[acyl-carrier protein] reductase beta subunit: CBR4.
27. (3R)-3-Hydroxypalmitoyl-[acyl-carrier protein] <=> trans-Hexadec-2-enoyl-[acp]. (3R)-3-Hydroxypalmitoyl-[acyl-carrier protein] <=> trans-Hexadec-2-enoyl-[acp] + H2O (R04544, EC 2.3.1.85). Catalysed by fatty acid synthase, animal type: FASN.
28. trans-Hexadec-2-enoyl-[acp] <=> Hexadecanoyl-[acp]. Hexadecanoyl-[acp] + NADP+ <=> trans-Hexadec-2-enoyl-[acp] + NADPH + H+ (R04970, EC 2.3.1.85, 1.3.1.-). Catalysed by fatty acid synthase, animal type: FASN; mitochondrial enoyl-[acyl-carrier protein] reductase / trans-2-enoyl-CoA reductase: MECR.

## Fatty acid biosynthesis, initiation (module M00082, complete in this genome)
1. Acetyl-CoA <=> Malonyl-CoA. ATP + Acetyl-CoA + HCO3- <=> ADP + Orthophosphate + Malonyl-CoA (R00742, EC 6.4.1.2). Catalysed by acetyl-CoA carboxylase / biotin carboxylase 1: ACACA (104379704).
2. Malonyl-CoA => Malonyl-[acyl-carrier protein]. Malonyl-CoA + Acyl-carrier protein <=> CoA + Malonyl-[acyl-carrier protein] (R01626, EC 2.3.1.39, 2.3.1.85). Catalysed by [acyl-carrier-protein] S-malonyltransferase: MCAT (104373574); fatty acid synthase, animal type: FASN.
3. From the substrate of step 1: Acetyl-CoA => Acetyl-[acyl-carrier protein]. Acetyl-CoA + Acyl-carrier protein <=> CoA + Acetyl-[acyl-carrier protein] (R01624, EC 2.3.1.85). Catalysed by fatty acid synthase, animal type: FASN.
4. Acetyl-[acyl-carrier protein] + Malonyl-[acyl-carrier protein] => Acetoacetyl-[acp]. Reaction R04355 (FASN, OXSM), as in step 1 of module M00083.

## Further reactions
  Hexadecanoic acid => Palmitoyl-CoA. ATP + Hexadecanoic acid + CoA <=> AMP + Palmitoyl-CoA + Diphosphate (R01280, EC 6.2.1.3). Catalysed by long-chain-fatty-acid---CoA ligase: ACSL4 (104372670), ACSL1 (104378246), ACSL5 (104379103), ACSL6 (104381374), ACSL3 (104382726); long-chain-fatty-acid---CoA ligase: ACSBG2 (104379428), ACSBG1 (104381908).
  Acyl-[acyl-carrier protein] + Malonyl-[acyl-carrier protein] => 3-Oxoacyl-[acyl-carrier protein]. Acyl-[acyl-carrier protein] + Malonyl-[acyl-carrier protein] <=> 3-Oxoacyl-[acyl-carrier protein] + CO2 + Acyl-carrier protein (R02768, EC 2.3.1.179). Catalysed by 3-oxoacyl-[acyl-carrier-protein] synthase II: OXSM.
  3-Oxoacyl-[acyl-carrier protein] <=> (3R)-3-Hydroxyacyl-[acyl-carrier protein]. (3R)-3-Hydroxyacyl-[acyl-carrier protein] + NADP+ <=> 3-Oxoacyl-[acyl-carrier protein] + NADPH + H+ (R02767, EC 1.1.1.-). Catalysed by carbonyl reductase 4 / 3-oxoacyl-[acyl-carrier protein] reductase beta subunit: CBR4.
  trans-2,3-Dehydroacyl-[acyl-carrier protein] <=> Acyl-[acyl-carrier protein]. Acyl-[acyl-carrier protein] + NADP+ <=> trans-2,3-Dehydroacyl-[acyl-carrier protein] + NADPH + H+ (R01404, EC 1.3.1.-). Catalysed by fatty acid synthase, animal type: FASN; mitochondrial enoyl-[acyl-carrier protein] reductase / trans-2-enoyl-CoA reductase: MECR.
  Hexadecanoyl-[acp] + Malonyl-[acyl-carrier protein] => 3-Oxostearoyl-[acp]. Hexadecanoyl-[acp] + Malonyl-[acyl-carrier protein] <=> 3-Oxostearoyl-[acp] + Acyl-carrier protein + CO2 (R07762, EC 2.3.1.179). Catalysed by 3-oxoacyl-[acyl-carrier-protein] synthase II: OXSM.
  Octanoyl-[acp] => Octanoic acid. Octanoyl-[acp] + H2O <=> Acyl-carrier protein + Octanoic acid (R08157, EC 3.1.2.21). Catalysed by medium-chain acyl-[acyl-carrier-protein] hydrolase: OLAH (104383546).
  Decanoyl-[acp] => Decanoic acid. Decanoyl-[acp] + H2O <=> Acyl-carrier protein + Decanoic acid (R08158, EC 3.1.2.21). Catalysed by medium-chain acyl-[acyl-carrier-protein] hydrolase: OLAH.
  Dodecanoyl-[acyl-carrier protein] => Dodecanoic acid. Dodecanoyl-[acyl-carrier protein] + H2O <=> Acyl-carrier protein + Dodecanoic acid (R04014, EC 3.1.2.21). Catalysed by medium-chain acyl-[acyl-carrier-protein] hydrolase: OLAH.
  Tetradecanoyl-[acp] => Tetradecanoic acid. Tetradecanoyl-[acp] + H2O <=> Acyl-carrier protein + Tetradecanoic acid (R08159, EC 3.1.2.14). Catalysed by fatty acid synthase, animal type: FASN.
  Hexadecanoyl-[acp] => Hexadecanoic acid. Hexadecanoyl-[acp] + H2O <=> Acyl-carrier protein + Hexadecanoic acid (R01706, EC 2.3.1.85). Catalysed by fatty acid synthase, animal type: FASN.
  Malonyl-CoA + Acetyl-CoA => Long-chain fatty acid. Acetyl-CoA + n Malonyl-CoA + 2n NADPH + 2n H+ <=> Long-chain fatty acid + n CO2 + 2n NADP+ + (n+1) CoA + n H2O (R05188, EC 2.3.1.85). Catalysed by fatty acid synthase, animal type: FASN.
  Long-chain fatty acid => Long-chain acyl-CoA. ATP + Long-chain fatty acid + CoA <=> AMP + Diphosphate + Long-chain acyl-CoA (R00390, EC 6.2.1.3). Catalysed by long-chain-fatty-acid---CoA ligase: ACSL4, ACSL1, ACSL5, ACSL6, ACSL3; long-chain-fatty-acid---CoA ligase: ACSBG2, ACSBG1.
  Malonate => Malonyl-CoA. ATP + Malonate + CoA <=> AMP + Diphosphate + Malonyl-CoA (R12300, EC 6.2.1.76, 6.2.1.-). Catalysed by malonyl-CoA/methylmalonyl-CoA synthetase: ACSF3 (104374267).
  Long-chain acyl-[acyl-carrier protein] => Long-chain fatty acid. Long-chain acyl-[acyl-carrier protein] + H2O <=> Acyl-carrier protein + Long-chain fatty acid (R12329, EC 3.1.2.21). Catalysed by medium-chain acyl-[acyl-carrier-protein] hydrolase: OLAH.

## Modules complete in this genome
  beta-Oxidation, acyl-CoA synthesis (M00086)
  Fatty acid biosynthesis, initiation (M00082)
  Fatty acid biosynthesis, elongation (M00083)
